One subsystem of AGORA2 Enterococcus asini ATCC 700915, a genome-scale metabolic model of Enterococcus asini ATCC 700915, version 2.01: 6 reactions and 6 genes.

1. N-acetylglutamate synthase, EC 2.3.1.1
   Acetyl-CoA + L-glutamate → N-acetyl-L-glutamate(2-) + CoA + H+  (cytosol)
   Genes: 1158606.4.545_19_1.peg or 1158606.4.545_19_1.peg
   MetaNetX MNXR30582

2. Acetylornithine deacetylase, reversible, EC 3.5.1.14, 3.5.1.16
   N(2)-acetyl-L-ornithine + H2O ⇌ Acetate + Ornithine  (cytosol)
   Genes: 1158606.4.244_8.peg or 1158606.4.547_8.peg
   MetaNetX MNXR30607

3. ornithine carbamoyltransferase, EC 2.1.3.3
   Carbamoyl phosphate + Ornithine ⇌ L-citrulline + H+ + phosphate  (cytosol)
   Genes: 1158606.4.2001_21.peg
   MetaNetX MNXR51003

4. Ornithine Decarboxylase, EC 4.1.1.17
   H+ + Ornithine → CO2 + Putrescine  (cytosol)
   Genes: g.30358.CDS.1563
   Rhea 22967; KEGG R00670; MetaNetX MNXR102209

5. N-acetyl-g-glutamyl-phosphate reductase, EC 1.2.1.38
   2-acetamido-5-oxopentanoate + NADP+ + phosphate ⇌ N-acetyl-L-gamma-glutamyl phosphate(3-) + H+ + NADPH  (cytosol)
   Genes: 1158606.4.544_5.peg
   MetaNetX MNXR571

6. L-Glutamate 5-Semialdehyde Dehydratase (Spontaneous)
   L-Glutamate 5-semialdehyde → 1-Pyrroline-5-carboxylate + H2O + H+  (cytosol)
   Rhea 28237; KEGG R03314; MetaNetX MNXR99897

Subsystem: Urea cycle